# Pantothenate and CoA biosynthesis - Pedobacter riviphilus
KEGG pathway prk00770
Organism: Pedobacter riviphilus (Prokaryotes > Bacteria > Bacteroidota > Pedobacter)
The steps and any description are KEGG's general ones. This genome's genes are matched to them by orthology.
Class: Metabolism > Metabolism of cofactors and vitamins

## Pantothenate biosynthesis, valine/L-aspartate => pantothenate (module M00119, complete in this genome)
Step 1: L-Valine <=> 3-Methyl-2-oxobutanoic acid. L-Valine + 2-Oxoglutarate <=> 3-Methyl-2-oxobutanoic acid + L-Glutamate (R01214, EC 2.6.1.42). Catalysed by branched-chain amino acid aminotransferase: ilvE (H9N25_15345), H9N25_21620.
Step 2: 3-Methyl-2-oxobutanoic acid => 2-Dehydropantoate. 5,10-Methylenetetrahydrofolate + 3-Methyl-2-oxobutanoic acid + H2O <=> Tetrahydrofolate + 2-Dehydropantoate (R01226, EC 2.1.2.11). Catalysed by 3-methyl-2-oxobutanoate hydroxymethyltransferase: panB (H9N25_14800).
Step 3: 2-Dehydropantoate <=> (R)-Pantoate. (R)-Pantoate + NADP+ <=> 2-Dehydropantoate + NADPH + H+ (R02472, EC 1.1.1.169). Catalysed by 2-dehydropantoate 2-reductase: H9N25_20720.
Step 4: New starting compound: L-Aspartate => beta-Alanine. L-Aspartate <=> beta-Alanine + CO2 (R00489, EC 4.1.1.11). Catalysed by aspartate 1-decarboxylase: H9N25_21675.
Step 5: (R)-Pantoate + beta-Alanine => Pantothenate. ATP + (R)-Pantoate + beta-Alanine <=> AMP + Diphosphate + Pantothenate (R02473, EC 6.3.2.1). Catalysed by pantoate--beta-alanine ligase: H9N25_21670.

## Coenzyme A biosynthesis, pantothenate => CoA (module M00120, partly present)
Step 1: Pantothenate => D-4'-Phosphopantothenate. ATP + Pantothenate <=> ADP + D-4'-Phosphopantothenate (R03018, EC 2.7.1.33). Catalysed by type III pantothenate kinase: H9N25_18675.
Step 2: D-4'-Phosphopantothenate => (R)-4'-Phosphopantothenoyl-L-cysteine. Reaction R04230 or R04231. No gene is listed for this step.
Step 3: (R)-4'-Phosphopantothenoyl-L-cysteine => Pantetheine 4'-phosphate. Reaction R03269. No gene is listed for this step.
Step 4: Pantetheine 4'-phosphate <=> Dephospho-CoA. ATP + Pantetheine 4'-phosphate <=> Diphosphate + Dephospho-CoA (R03035, EC 2.7.7.3). Catalysed by pantetheine-phosphate adenylyltransferase: coaD (H9N25_12235).
Step 5: Dephospho-CoA => CoA. ATP + Dephospho-CoA <=> ADP + CoA (R00130, EC 2.7.1.24). Catalysed by dephospho-CoA kinase: H9N25_12715.

## Further reactions
  3-Aminopropanal => beta-Alanine. 3-Aminopropanal + NAD+ + H2O <=> beta-Alanine + NADH + H+ (R00904, EC 1.2.1.3). Catalysed by aldehyde dehydrogenase (NAD+): H9N25_20360.
  CoA + Apo-[acyl-carrier protein] => Acyl-carrier protein + Adenosine 3',5'-bisphosphate. CoA + Apo-[acyl-carrier protein] <=> Adenosine 3',5'-bisphosphate + Acyl-carrier protein (R01625, EC 2.7.8.-). Catalysed by 4'-phosphopantetheinyl transferase: H9N25_21550.
  Pyruvate => (S)-2-Acetolactate. (S)-2-Acetolactate + CO2 <=> 2 Pyruvate (R00226, EC 2.2.1.6). Catalysed by acetolactate synthase I/II/III large subunit: ilvB (H9N25_15365); acetolactate synthase I/III small subunit: ilvN (H9N25_15370).
  (S)-2-Acetolactate => (R)-2,3-Dihydroxy-3-methylbutanoate. (R)-2,3-Dihydroxy-3-methylbutanoate + NADP+ <=> (S)-2-Acetolactate + NADPH + H+ (R04439, EC 1.1.1.86). Catalysed by ketol-acid reductoisomerase: ilvC (H9N25_15385).
  (R)-2,3-Dihydroxy-3-methylbutanoate => 3-Methyl-2-oxobutanoic acid. (R)-2,3-Dihydroxy-3-methylbutanoate <=> 3-Methyl-2-oxobutanoic acid + H2O (R04441, EC 4.2.1.9). Catalysed by dihydroxy-acid dehydratase: ilvD (H9N25_15355).
  Pantetheine => Pantetheine 4'-phosphate. ATP + Pantetheine <=> ADP + Pantetheine 4'-phosphate (R02971, EC 2.7.1.33). Catalysed by type III pantothenate kinase: H9N25_18675.
  N-((R)-Pantothenoyl)-L-cysteine => (R)-4'-Phosphopantothenoyl-L-cysteine. ATP + N-((R)-Pantothenoyl)-L-cysteine <=> ADP + (R)-4'-Phosphopantothenoyl-L-cysteine (R04391, EC 2.7.1.33). Catalysed by type III pantothenate kinase: H9N25_18675.

## Modules complete in this genome
  Valine/isoleucine biosynthesis, pyruvate => valine / 2-oxobutanoate => isoleucine (M00019)
  Pantothenate biosynthesis, valine/L-aspartate => pantothenate (M00119)
